D-Amino acid metabolism - Orrella marina
KEGG pathway boz00470
Organism: Orrella marina (Prokaryotes > Bacteria > Betaproteobacteria > Orrella)
Projected from a reference pathway through KEGG orthologs, so not all of it need apply to this organism.
Class: Metabolism > Metabolism of other amino acids

## Reactions
- D-Ornithine <=> 5-Amino-2-oxopentanoic acid. D-Ornithine + 2-Oxo acid <=> 5-Amino-2-oxopentanoic acid + D-Amino acid (R02459, EC 2.6.1.21). Catalysed by D-alanine transaminase: DBV39_13670.
- D-Arginine <=> 5-Guanidino-2-oxopentanoate. D-Arginine + 2-Oxo acid <=> 5-Guanidino-2-oxopentanoate + D-Amino acid (R02924, EC 2.6.1.21). Catalysed by D-alanine transaminase: DBV39_13670.
- D-Alanine <=> Pyruvate. D-Alanine + 2-Oxoglutarate <=> Pyruvate + D-Glutamate (R01148, EC 2.6.1.21). Catalysed by D-alanine transaminase: DBV39_13670.
- D-Alanine => D-Alanyl-D-alanine. ATP + 2 D-Alanine <=> ADP + Orthophosphate + D-Alanyl-D-alanine (R01150, EC 6.3.2.4). Catalysed by D-alanine-D-alanine ligase: DBV39_11780.
- D-Alanine <=> Pyruvate. D-Amino acid + Pyruvate <=> 2-Oxo acid + D-Alanine (R01344, EC 2.6.1.21). Catalysed by D-alanine transaminase: DBV39_13670.
- L-Aspartate <=> D-Aspartate (R00491, EC 5.1.1.13). Catalysed by aspartate racemase: DBV39_16640.
- D-Glutamate => UDP-N-acetylmuramoyl-L-alanyl-D-glutamate. ATP + UDP-N-acetylmuramoyl-L-alanine + D-Glutamate <=> ADP + Orthophosphate + UDP-N-acetylmuramoyl-L-alanyl-D-glutamate (R02783, EC 6.3.2.9). Catalysed by UDP-N-acetylmuramoylalanine--D-glutamate ligase: DBV39_11800.
- N-Acetyl-D-glutamate <=> N-Acetyl-L-glutamate (R13097, EC 5.1.1.25). Catalysed by L-Ala-D/L-Glu epimerase / N-acetyl-D-glutamate racemase: DBV39_13380.
- D-Phenylalanine => Phenylpyruvate. D-Phenylalanine + H2O + Quinone <=> Phenylpyruvate + Ammonia + Hydroquinone (R01374, EC 1.4.5.1). Catalysed by D-amino-acid dehydrogenase: DBV39_06525, DBV39_13920, DBV39_07145.
- D-Phenylalanine <=> Phenylpyruvate. D-Phenylalanine + 2-Oxoglutarate <=> Phenylpyruvate + D-Glutamate (R01582, EC 2.6.1.21). Catalysed by D-alanine transaminase: DBV39_13670.
- D-Threonine <=> Acetaldehyde + Glycine. D-Threonine <=> Glycine + Acetaldehyde (R08195, EC 4.1.2.42). Catalysed by D-threonine aldolase: DBV39_05120.
- LL-2,6-Diaminoheptanedioate <=> meso-2,6-Diaminoheptanedioate (R02735, EC 5.1.1.7). Catalysed by diaminopimelate epimerase: DBV39_13550.
- meso-2,6-Diaminoheptanedioate => L-Lysine. meso-2,6-Diaminoheptanedioate <=> L-Lysine + CO2 (R00451, EC 4.1.1.20). Catalysed by diaminopimelate decarboxylase: lysA (DBV39_13970).
- D-Lysine => 6-Amino-2-oxohexanoate. D-Lysine + 2-Oxo acid <=> 6-Amino-2-oxohexanoate + D-Amino acid (R02851, EC 2.6.1.21). Catalysed by D-alanine transaminase: DBV39_13670.
